Phenylpropanoid biosynthesis - Miscanthus floridulus
KEGG pathway mflo00940
Organism: Miscanthus floridulus (Eukaryotes > Plants > Monocots > Grass family)
Projected from a reference pathway through KEGG orthologs, so not all of it need apply to this organism.
Class: Metabolism > Biosynthesis of other secondary metabolites

Phenylpropanoids are a group of plant secondary metabolites derived from phenylalanine and having a wide variety of functions both as structural and signaling molecules. Phenylalanine is first converted to cinnamic acid by deamination. It is followed by hydroxylation and frequent methylation to generate coumaric acid and other acids with a phenylpropane (C6-C3) unit. Reduction of the CoA-activated carboxyl groups of these acids results in the corresponding aldehydes and alcohols. The alcohols are called monolignols, the starting compounds for biosynthesis of lignin.

## Monolignol biosynthesis, phenylalanine/tyrosine => monolignol (module M00039, complete in this genome)
(1) L-Phenylalanine => trans-Cinnamate. L-Phenylalanine <=> trans-Cinnamate + Ammonia (R00697, EC 4.3.1.24, 4.3.1.25). Catalysed by phenylalanine ammonia-lyase: 136467341, 136467342, 136467343, 136467365, 136467366, 136467367, 136468824, 136477727, 136477728, 136477730, 136477732, 136477789, 136477792, 136477793, 136488335, 136488336, 136488339, 136490959, 136491075, 136492953, 136496868; phenylalanine/tyrosine ammonia-lyase: 136467344, 136467364, 136477725.
(2) trans-Cinnamate => 4-Coumarate. trans-Cinnamate + [Reduced NADPH---hemoprotein reductase] + Oxygen <=> 4-Coumarate + [Oxidized NADPH---hemoprotein reductase] + H2O (R02253, EC 1.14.14.91). Catalysed by trans-cinnamate 4-monooxygenase: 136450501, 136456745, 136473569, 136473597, 136514903, 136530452, 136541715.
(3) New starting compound: L-Tyrosine => 4-Coumarate. L-Tyrosine <=> 4-Coumarate + Ammonia (R00737, EC 4.3.1.25). Catalysed by phenylalanine/tyrosine ammonia-lyase: 136467344, 136467364, 136477725.
(4) 4-Coumarate => p-Coumaroyl-CoA. ATP + 4-Coumarate + CoA <=> AMP + Diphosphate + p-Coumaroyl-CoA (R01616, EC 6.2.1.12). Catalysed by 4-coumarate--CoA ligase: 136450903, 136457387, 136466741, 136475829, 136477934, 136482306, 136484171, 136491720, 136491891, 136495194, 136495248, 136500473, 136500586, 136500589, 136500807, 136500812, 136501168, 136516125, 136521650, 136522707, 136527108, 136527455, 136530906, 136532261, 136538700, 136538718, 136539266, 136541326, 136544890, 136544894, 136545975, 136549321, 136549322, 136549323, 136550778, 136552127, 136552789, 136553256.
(5) p-Coumaroyl-CoA => 4-Hydroxycinnamyl aldehyde. 4-Hydroxycinnamyl aldehyde + CoA + NADP+ <=> p-Coumaroyl-CoA + NADPH + H+ (R01615, EC 1.2.1.44). Catalysed by cinnamoyl-CoA reductase: 136451978, 136458013, 136463273, 136464804, 136464805, 136466722, 136475164, 136475837, 136475900, 136476228, 136476293, 136477150, 136478294, 136478327, 136482307, 136501564, 136520967, 136523582, 136523583, 136528125, 136551510.
(6) 4-Hydroxycinnamyl aldehyde => 4-Coumaryl alcohol. 4-Hydroxycinnamyl aldehyde + NADPH + H+ <=> 4-Coumaryl alcohol + NADP+ (R07437, EC 1.1.1.195). Catalysed by cinnamyl-alcohol dehydrogenase: 136466752, 136475862, 136475930, 136476352, 136482346, 136491417, 136491446, 136493029, 136497268, 136497424, 136500884, 136503476, 136503880, 136520256, 136520257, 136520505, 136520646, 136520647, 136521223, 136521234, 136521287, 136523250, 136527553, 136528731, 136541927, 136541929.
(7) From the product of step 4: p-Coumaroyl-CoA => 4-Coumaroylshikimate. p-Coumaroyl-CoA + Shikimate <=> CoA + 4-Coumaroylshikimate (R02416, EC 2.3.1.133). Catalysed by shikimate O-hydroxycinnamoyltransferase: 136451567, 136451691, 136457901, 136459181, 136461760, 136461766, 136464585, 136475308, 136500816, 136503691, 136505095, 136505934, 136507622, 136508811, 136521660, 136522403, 136522591, 136522961, 136526362, 136528660, 136529197, 136529387, 136529481, 136539627, 136541959, 136546259, 136548576, 136549853.
(8) 4-Coumaroylshikimate => 5-O-Caffeoylshikimic acid. 4-Coumaroylshikimate + [Reduced NADPH---hemoprotein reductase] + Oxygen <=> 5-O-Caffeoylshikimic acid + [Oxidized NADPH---hemoprotein reductase] + H2O (R06582, EC 1.14.14.96). Catalysed by 5-O-(4-coumaroyl)-D-quinate 3'-monooxygenase: 136450522, 136459241, 136512680, 136512922, 136516417.
(9) 5-O-Caffeoylshikimic acid => Caffeoyl-CoA. 5-O-Caffeoylshikimic acid + CoA <=> Caffeoyl-CoA + Shikimate (R07433, EC 2.3.1.133). Catalysed by shikimate O-hydroxycinnamoyltransferase: 136451567, 136451691, 136457901, 136459181, 136461760, 136461766, 136464585, 136475308, 136500816, 136503691, 136505095, 136505934, 136507622, 136508811, 136521660, 136522403, 136522591, 136522961, 136526362, 136528660, 136529197, 136529387, 136529481, 136539627, 136541959, 136546259, 136548576, 136549853.
(10) Caffeoyl-CoA => Feruloyl-CoA. S-Adenosyl-L-methionine + Caffeoyl-CoA <=> S-Adenosyl-L-homocysteine + Feruloyl-CoA (R01942, EC 2.1.1.104). Catalysed by caffeoyl-CoA O-methyltransferase: 136483659, 136520118, 136520193, 136527030, 136546452, 136551996, 136551999.
(11) Feruloyl-CoA => Coniferyl aldehyde. Coniferyl aldehyde + CoA + NADP+ <=> Feruloyl-CoA + NADPH + H+ (R02193, EC 1.2.1.44). Catalysed by cinnamoyl-CoA reductase: 136451978, 136458013, 136463273, 136464804, 136464805, 136466722, 136475164, 136475837, 136475900, 136476228, 136476293, 136477150, 136478294, 136478327, 136482307, 136501564, 136520967, 136523582, 136523583, 136528125, 136551510.
(12) Coniferyl aldehyde => Coniferyl alcohol. Coniferyl alcohol + NADP+ <=> Coniferyl aldehyde + NADPH + H+ (R02593, EC 1.1.1.195). Catalysed by cinnamyl-alcohol dehydrogenase: 136466752, 136475862, 136475930, 136476352, 136482346, 136491417, 136491446, 136493029, 136497268, 136497424, 136500884, 136503476, 136503880, 136520256, 136520257, 136520505, 136520646, 136520647, 136521223, 136521234, 136521287, 136523250, 136527553, 136528731, 136541927, 136541929.
(13) From the product of step 11: Coniferyl aldehyde => 5-Hydroxyconiferaldehyde. Reaction R06572. No gene is listed for this step.
(14) 5-Hydroxyconiferaldehyde => Sinapoyl aldehyde. 5-Hydroxyconiferaldehyde + S-Adenosyl-L-methionine <=> Sinapoyl aldehyde + S-Adenosyl-L-homocysteine (R06576, EC 2.1.1.68). Catalysed by caffeic acid 3-O-methyltransferase / acetylserotonin O-methyltransferase / flavone 3'-O-methyltransferase: 136476450, 136476470.
(15) Sinapoyl aldehyde => Sinapyl alcohol. Sinapyl alcohol + NADP+ <=> Sinapoyl aldehyde + NADPH + H+ (R03918, EC 1.1.1.195). Catalysed by cinnamyl-alcohol dehydrogenase: 136466752, 136475862, 136475930, 136476352, 136482346, 136491417, 136491446, 136493029, 136497268, 136497424, 136500884, 136503476, 136503880, 136520256, 136520257, 136520505, 136520646, 136520647, 136521223, 136521234, 136521287, 136523250, 136527553, 136528731, 136541927, 136541929.

## Further reactions
- trans-Cinnamate => Cinnamoyl-CoA. ATP + trans-Cinnamate + CoA <=> AMP + Diphosphate + Cinnamoyl-CoA (R02255, EC 6.2.1.12). Catalysed by 4-coumarate--CoA ligase: 136450903, 136457387, 136466741, 136475829, 136477934, 136482306, 136484171, 136491720, 136491891, 136495194, 136495248, 136500473, 136500586, 136500589, 136500807, 136500812, 136501168, 136516125, 136521650, 136522707, 136527108, 136527455, 136530906, 136532261, 136538700, 136538718, 136539266, 136541326, 136544890, 136544894, 136545975, 136549321, 136549322, 136549323, 136550778, 136552127, 136552789, 136553256.
- Cinnamoyl-CoA => Cinnamaldehyde. Cinnamaldehyde + CoA + NADP+ <=> Cinnamoyl-CoA + NADPH + H+ (R02506, EC 1.2.1.44). Catalysed by cinnamoyl-CoA reductase: 136451978, 136458013, 136463273, 136464804, 136464805, 136466722, 136475164, 136475837, 136475900, 136476228, 136476293, 136477150, 136478294, 136478327, 136482307, 136501564, 136520967, 136523582, 136523583, 136528125, 136551510.
- Cinnamoyl-CoA => p-Coumaroyl-CoA. Cinnamoyl-CoA + [Reduced NADPH---hemoprotein reductase] + Oxygen <=> p-Coumaroyl-CoA + [Oxidized NADPH---hemoprotein reductase] + H2O (R08815, EC 1.14.14.91). Catalysed by trans-cinnamate 4-monooxygenase: 136450501, 136456745, 136473569, 136473597, 136514903, 136530452, 136541715.
- p-Coumaroyl-CoA => p-Coumaroyl quinic acid. p-Coumaroyl-CoA + Quinate <=> CoA + p-Coumaroyl quinic acid (R07432, EC 2.3.1.133). Catalysed by shikimate O-hydroxycinnamoyltransferase: 136451567, 136451691, 136457901, 136459181, 136461760, 136461766, 136464585, 136475308, 136500816, 136503691, 136505095, 136505934, 136507622, 136508811, 136521660, 136522403, 136522591, 136522961, 136526362, 136528660, 136529197, 136529387, 136529481, 136539627, 136541959, 136546259, 136548576, 136549853.
- p-Coumaroyl quinic acid => Chlorogenate. p-Coumaroyl quinic acid + [Reduced NADPH---hemoprotein reductase] + Oxygen <=> Chlorogenate + [Oxidized NADPH---hemoprotein reductase] + H2O (R04342, EC 1.14.14.96). Catalysed by 5-O-(4-coumaroyl)-D-quinate 3'-monooxygenase: 136450522, 136459241, 136512680, 136512922, 136516417.
- Chlorogenate => Caffeoyl-CoA. Caffeoyl-CoA + Quinate <=> CoA + Chlorogenate (R01945, EC 2.3.1.133). Catalysed by shikimate O-hydroxycinnamoyltransferase: 136451567, 136451691, 136457901, 136459181, 136461760, 136461766, 136464585, 136475308, 136500816, 136503691, 136505095, 136505934, 136507622, 136508811, 136521660, 136522403, 136522591, 136522961, 136526362, 136528660, 136529197, 136529387, 136529481, 136539627, 136541959, 136546259, 136548576, 136549853.
- Caffeoyl-CoA => Caffeic aldehyde. Caffeic aldehyde + CoA + NADP+ <=> Caffeoyl-CoA + NADPH + H+ (R01941, EC 1.2.1.44). Catalysed by cinnamoyl-CoA reductase: 136451978, 136458013, 136463273, 136464804, 136464805, 136466722, 136475164, 136475837, 136475900, 136476228, 136476293, 136477150, 136478294, 136478327, 136482307, 136501564, 136520967, 136523582, 136523583, 136528125, 136551510.
- Caffeic aldehyde => Caffeyl alcohol. Caffeic aldehyde + NADPH + H+ <=> Caffeyl alcohol + NADP+ (R06571, EC 1.1.1.195). Catalysed by cinnamyl-alcohol dehydrogenase: 136466752, 136475862, 136475930, 136476352, 136482346, 136491417, 136491446, 136493029, 136497268, 136497424, 136500884, 136503476, 136503880, 136520256, 136520257, 136520505, 136520646, 136520647, 136521223, 136521234, 136521287, 136523250, 136527553, 136528731, 136541927, 136541929.
- Caffeyl alcohol => Coniferyl alcohol. Caffeyl alcohol + S-Adenosyl-L-methionine <=> Coniferyl alcohol + S-Adenosyl-L-homocysteine (R06575, EC 2.1.1.68). Catalysed by caffeic acid 3-O-methyltransferase / acetylserotonin O-methyltransferase / flavone 3'-O-methyltransferase: 136476450, 136476470.
- Coniferyl alcohol <=> Guaiacyl lignin (R02596, EC 1.11.1.7). Catalysed by peroxidase: 136449761, 136449765, 136449772, 136449776, 136449917, 136451409, 136451905, 136451923, 136452047, 136452048, 136452122, 136452124, 136452202, 136452225, 136452263, 136452661, 136453371, 136454600, 136454656, 136455595, 136457656, 136458059, 136458138, 136458139, 136458143, 136458209, 136458210, 136458212, 136458343, 136458676, 136460526, 136460559, 136460614, 136462550, 136463058, 136463151, 136463154, 136464415, 136464422, 136464908, 136465834, 136467511, 136469545, 136469634, 136471522, 136471523, 136471527, 136471528, 136471529, 136471530, 136472421, 136473695, 136473696, 136474397, 136474725, 136475745, 136475779, 136476613, 136476796, 136476803, 136476932, 136481285, 136481297, 136481366, 136481367, 136481982, 136483549, 136484166, 136484824, 136486067, 136486170, 136487486, 136487487, 136487582, 136487586, 136488149, 136489674, 136490756, 136490802, 136491269, 136491412, 136492500, 136492509, 136492607, 136492670, 136492685, 136492694, 136493240, 136493356, 136493486, 136493949, 136494098, 136494167, 136494169, 136494242, 136494244, 136494245, 136494670, 136494709, 136496777, 136497178, 136497370, 136497458, 136497784, 136497792, 136497947, 136498031, 136498053, 136498188, 136498291, 136498310, 136498599, 136498608, 136498622, 136499430, 136500887, 136501515, 136501757, 136501791, 136503272, 136503307, 136503319, 136504843, 136504977, 136505542, 136505688, 136505746, 136505775, 136508528, 136508571, 136508618, 136508650, 136508848, 136509068, 136509997, 136510051, 136510062, 136510064, 136510075, 136511482, 136511483, 136511485, 136511552, 136511874, 136511875, 136512095, 136513695, 136513844, 136513856, 136513874, 136514138, 136514153, 136514171, 136514196, 136514235, 136514296, 136514963, 136516194, 136516195, 136516196, 136516198, 136516208, 136516246, 136516429, 136516987, 136517084, 136517110, 136517291, 136517330, 136517576, 136517656, 136517858, 136517979, 136517984, 136517989, 136518127, 136518161, 136518216, 136518259, 136518321, 136518391, 136518394, 136518517, 136518863, 136519104, 136520217, 136520489, 136520490, 136520491, 136520998, 136521023, 136521174, 136521735, 136521915, 136521916, 136522277, 136522278, 136522406, 136522407, 136522427, 136522428, 136522596, 136522806, 136522883, 136522956, 136522985, 136523630, 136524582, 136526941, 136526942, 136527434, 136527518, 136527845, 136528929, 136528937, 136529161, 136529326, 136529339, 136529340, 136529704, 136529792, 136529819, 136529885, 136529897, 136529923, 136530393, 136530532, 136530644, 136530958, 136531682, 136531845, 136532010, 136532110, 136532916, 136533831, 136533833, 136534090, 136534092, 136534093, 136534095, 136534096, 136534097, 136534098, 136534793, 136534800, 136535025, 136535028, 136537350, 136538717, 136539021, 136539241, 136539242, 136539322, 136539323, 136539324, 136539435, 136539438, 136539439, 136539893, 136539965, 136539966, 136540345, 136540692, 136541763, 136542511, 136542518, 136542797, 136543115, 136544599, 136544600, 136544601, 136544604, 136544605, 136544606, 136544607, 136544674, 136544886, 136544888, 136544938, 136544939, 136544941, 136544963, 136544965, 136545934, 136546408, 136546788, 136547325, 136547326, 136547468, 136547475, 136547477, 136549169, 136549171, 136549172, 136549174, 136549234, 136549925, 136550464, 136550469, 136550471, 136552087, 136552088, 136552146, 136552372, 136552374, 136552798, 136552802; peroxiredoxin 6: 136550466.
- 5-Hydroxyconiferyl alcohol => Sinapyl alcohol. 5-Hydroxyconiferyl alcohol + S-Adenosyl-L-methionine <=> Sinapyl alcohol + S-Adenosyl-L-homocysteine (R06577, EC 2.1.1.68). Catalysed by caffeic acid 3-O-methyltransferase / acetylserotonin O-methyltransferase / flavone 3'-O-methyltransferase: 136476450, 136476470.
- Sinapyl alcohol <=> Syringyl lignin (R03919, EC 1.11.1.7). Catalysed by peroxidase: 136449761, 136449765, 136449772, 136449776, 136449917, 136451409, 136451905, 136451923, 136452047, 136452048, 136452122, 136452124, 136452202, 136452225, 136452263, 136452661, 136453371, 136454600, 136454656, 136455595, 136457656, 136458059, 136458138, 136458139, 136458143, 136458209, 136458210, 136458212, 136458343, 136458676, 136460526, 136460559, 136460614, 136462550, 136463058, 136463151, 136463154, 136464415, 136464422, 136464908, 136465834, 136467511, 136469545, 136469634, 136471522, 136471523, 136471527, 136471528, 136471529, 136471530, 136472421, 136473695, 136473696, 136474397, 136474725, 136475745, 136475779, 136476613, 136476796, 136476803, 136476932, 136481285, 136481297, 136481366, 136481367, 136481982, 136483549, 136484166, 136484824, 136486067, 136486170, 136487486, 136487487, 136487582, 136487586, 136488149, 136489674, 136490756, 136490802, 136491269, 136491412, 136492500, 136492509, 136492607, 136492670, 136492685, 136492694, 136493240, 136493356, 136493486, 136493949, 136494098, 136494167, 136494169, 136494242, 136494244, 136494245, 136494670, 136494709, 136496777, 136497178, 136497370, 136497458, 136497784, 136497792, 136497947, 136498031, 136498053, 136498188, 136498291, 136498310, 136498599, 136498608, 136498622, 136499430, 136500887, 136501515, 136501757, 136501791, 136503272, 136503307, 136503319, 136504843, 136504977, 136505542, 136505688, 136505746, 136505775, 136508528, 136508571, 136508618, 136508650, 136508848, 136509068, 136509997, 136510051, 136510062, 136510064, 136510075, 136511482, 136511483, 136511485, 136511552, 136511874, 136511875, 136512095, 136513695, 136513844, 136513856, 136513874, 136514138, 136514153, 136514171, 136514196, 136514235, 136514296, 136514963, 136516194, 136516195, 136516196, 136516198, 136516208, 136516246, 136516429, 136516987, 136517084, 136517110, 136517291, 136517330, 136517576, 136517656, 136517858, 136517979, 136517984, 136517989, 136518127, 136518161, 136518216, 136518259, 136518321, 136518391, 136518394, 136518517, 136518863, 136519104, 136520217, 136520489, 136520490, 136520491, 136520998, 136521023, 136521174, 136521735, 136521915, 136521916, 136522277, 136522278, 136522406, 136522407, 136522427, 136522428, 136522596, 136522806, 136522883, 136522956, 136522985, 136523630, 136524582, 136526941, 136526942, 136527434, 136527518, 136527845, 136528929, 136528937, 136529161, 136529326, 136529339, 136529340, 136529704, 136529792, 136529819, 136529885, 136529897, 136529923, 136530393, 136530532, 136530644, 136530958, 136531682, 136531845, 136532010, 136532110, 136532916, 136533831, 136533833, 136534090, 136534092, 136534093, 136534095, 136534096, 136534097, 136534098, 136534793, 136534800, 136535025, 136535028, 136537350, 136538717, 136539021, 136539241, 136539242, 136539322, 136539323, 136539324, 136539435, 136539438, 136539439, 136539893, 136539965, 136539966, 136540345, 136540692, 136541763, 136542511, 136542518, 136542797, 136543115, 136544599, 136544600, 136544601, 136544604, 136544605, 136544606, 136544607, 136544674, 136544886, 136544888, 136544938, 136544939, 136544941, 136544963, 136544965, 136545934, 136546408, 136546788, 136547325, 136547326, 136547468, 136547475, 136547477, 136549169, 136549171, 136549172, 136549174, 136549234, 136549925, 136550464, 136550469, 136550471, 136552087, 136552088, 136552146, 136552372, 136552374, 136552798, 136552802; peroxiredoxin 6: 136550466.
- 5-Hydroxyconiferyl alcohol <=> 5-Hydroxy-guaiacyl lignin (R07443, EC 1.11.1.7). Catalysed by peroxidase: 136449761, 136449765, 136449772, 136449776, 136449917, 136451409, 136451905, 136451923, 136452047, 136452048, 136452122, 136452124, 136452202, 136452225, 136452263, 136452661, 136453371, 136454600, 136454656, 136455595, 136457656, 136458059, 136458138, 136458139, 136458143, 136458209, 136458210, 136458212, 136458343, 136458676, 136460526, 136460559, 136460614, 136462550, 136463058, 136463151, 136463154, 136464415, 136464422, 136464908, 136465834, 136467511, 136469545, 136469634, 136471522, 136471523, 136471527, 136471528, 136471529, 136471530, 136472421, 136473695, 136473696, 136474397, 136474725, 136475745, 136475779, 136476613, 136476796, 136476803, 136476932, 136481285, 136481297, 136481366, 136481367, 136481982, 136483549, 136484166, 136484824, 136486067, 136486170, 136487486, 136487487, 136487582, 136487586, 136488149, 136489674, 136490756, 136490802, 136491269, 136491412, 136492500, 136492509, 136492607, 136492670, 136492685, 136492694, 136493240, 136493356, 136493486, 136493949, 136494098, 136494167, 136494169, 136494242, 136494244, 136494245, 136494670, 136494709, 136496777, 136497178, 136497370, 136497458, 136497784, 136497792, 136497947, 136498031, 136498053, 136498188, 136498291, 136498310, 136498599, 136498608, 136498622, 136499430, 136500887, 136501515, 136501757, 136501791, 136503272, 136503307, 136503319, 136504843, 136504977, 136505542, 136505688, 136505746, 136505775, 136508528, 136508571, 136508618, 136508650, 136508848, 136509068, 136509997, 136510051, 136510062, 136510064, 136510075, 136511482, 136511483, 136511485, 136511552, 136511874, 136511875, 136512095, 136513695, 136513844, 136513856, 136513874, 136514138, 136514153, 136514171, 136514196, 136514235, 136514296, 136514963, 136516194, 136516195, 136516196, 136516198, 136516208, 136516246, 136516429, 136516987, 136517084, 136517110, 136517291, 136517330, 136517576, 136517656, 136517858, 136517979, 136517984, 136517989, 136518127, 136518161, 136518216, 136518259, 136518321, 136518391, 136518394, 136518517, 136518863, 136519104, 136520217, 136520489, 136520490, 136520491, 136520998, 136521023, 136521174, 136521735, 136521915, 136521916, 136522277, 136522278, 136522406, 136522407, 136522427, 136522428, 136522596, 136522806, 136522883, 136522956, 136522985, 136523630, 136524582, 136526941, 136526942, 136527434, 136527518, 136527845, 136528929, 136528937, 136529161, 136529326, 136529339, 136529340, 136529704, 136529792, 136529819, 136529885, 136529897, 136529923, 136530393, 136530532, 136530644, 136530958, 136531682, 136531845, 136532010, 136532110, 136532916, 136533831, 136533833, 136534090, 136534092, 136534093, 136534095, 136534096, 136534097, 136534098, 136534793, 136534800, 136535025, 136535028, 136537350, 136538717, 136539021, 136539241, 136539242, 136539322, 136539323, 136539324, 136539435, 136539438, 136539439, 136539893, 136539965, 136539966, 136540345, 136540692, 136541763, 136542511, 136542518, 136542797, 136543115, 136544599, 136544600, 136544601, 136544604, 136544605, 136544606, 136544607, 136544674, 136544886, 136544888, 136544938, 136544939, 136544941, 136544963, 136544965, 136545934, 136546408, 136546788, 136547325, 136547326, 136547468, 136547475, 136547477, 136549169, 136549171, 136549172, 136549174, 136549234, 136549925, 136550464, 136550469, 136550471, 136552087, 136552088, 136552146, 136552372, 136552374, 136552798, 136552802; peroxiredoxin 6: 136550466.
- Caffeic aldehyde => Coniferyl aldehyde. Caffeic aldehyde + S-Adenosyl-L-methionine <=> Coniferyl aldehyde + S-Adenosyl-L-homocysteine (R06574, EC 2.1.1.68). Catalysed by caffeic acid 3-O-methyltransferase / acetylserotonin O-methyltransferase / flavone 3'-O-methyltransferase: 136476450, 136476470.
- Coniferyl aldehyde => Ferulate. Coniferyl aldehyde + H2O + NAD+ <=> Ferulate + NADH + H+ (R05700, EC 1.2.1.68). Catalysed by coniferyl-aldehyde dehydrogenase: 136450086, 136456199, 136456201, 136527759.
- Ferulate => Feruloyl-CoA. ATP + Ferulate + CoA <=> AMP + Diphosphate + Feruloyl-CoA (R02194, EC 6.2.1.12). Catalysed by 4-coumarate--CoA ligase: 136450903, 136457387, 136466741, 136475829, 136477934, 136482306, 136484171, 136491720, 136491891, 136495194, 136495248, 136500473, 136500586, 136500589, 136500807, 136500812, 136501168, 136516125, 136521650, 136522707, 136527108, 136527455, 136530906, 136532261, 136538700, 136538718, 136539266, 136541326, 136544890, 136544894, 136545975, 136549321, 136549322, 136549323, 136550778, 136552127, 136552789, 136553256.
- 5-Hydroxyferuloyl-CoA => 5-Hydroxyconiferaldehyde. 5-Hydroxyferuloyl-CoA + NADPH + H+ <=> 5-Hydroxyconiferaldehyde + CoA + NADP+ (R06569, EC 1.2.1.44). Catalysed by cinnamoyl-CoA reductase: 136451978, 136458013, 136463273, 136464804, 136464805, 136466722, 136475164, 136475837, 136475900, 136476228, 136476293, 136477150, 136478294, 136478327, 136482307, 136501564, 136520967, 136523582, 136523583, 136528125, 136551510.
- 5-Hydroxyconiferaldehyde => 5-Hydroxyconiferyl alcohol. 5-Hydroxyconiferaldehyde + NADPH + H+ <=> 5-Hydroxyconiferyl alcohol + NADP+ (R06570, EC 1.1.1.195). Catalysed by cinnamyl-alcohol dehydrogenase: 136466752, 136475862, 136475930, 136476352, 136482346, 136491417, 136491446, 136493029, 136497268, 136497424, 136500884, 136503476, 136503880, 136520256, 136520257, 136520505, 136520646, 136520647, 136521223, 136521234, 136521287, 136523250, 136527553, 136528731, 136541927, 136541929.
- 5-Hydroxyferuloyl-CoA => Sinapoyl-CoA. 5-Hydroxyferuloyl-CoA + S-Adenosyl-L-methionine <=> Sinapoyl-CoA + S-Adenosyl-L-homocysteine (R06578, EC 2.1.1.104). Catalysed by caffeoyl-CoA O-methyltransferase: 136483659, 136520118, 136520193, 136527030, 136546452, 136551996, 136551999.
- Sinapoyl-CoA => Sinapoyl aldehyde. Sinapoyl aldehyde + CoA + NADP+ <=> Sinapoyl-CoA + NADPH + H+ (R02220, EC 1.2.1.44). Catalysed by cinnamoyl-CoA reductase: 136451978, 136458013, 136463273, 136464804, 136464805, 136466722, 136475164, 136475837, 136475900, 136476228, 136476293, 136477150, 136478294, 136478327, 136482307, 136501564, 136520967, 136523582, 136523583, 136528125, 136551510.
- Sinapoyl aldehyde => Sinapate. Sinapoyl aldehyde + NAD+ + H2O <=> Sinapate + NADH + H+ (R07441, EC 1.2.1.68). Catalysed by coniferyl-aldehyde dehydrogenase: 136450086, 136456199, 136456201, 136527759.
- Sinapate => Sinapoyl-CoA. ATP + Sinapate + CoA <=> AMP + Diphosphate + Sinapoyl-CoA (R02221, EC 6.2.1.12). Catalysed by 4-coumarate--CoA ligase: 136450903, 136457387, 136466741, 136475829, 136477934, 136482306, 136484171, 136491720, 136491891, 136495194, 136495248, 136500473, 136500586, 136500589, 136500807, 136500812, 136501168, 136516125, 136521650, 136522707, 136527108, 136527455, 136530906, 136532261, 136538700, 136538718, 136539266, 136541326, 136544890, 136544894, 136545975, 136549321, 136549322, 136549323, 136550778, 136552127, 136552789, 136553256.
- Sinapoyl aldehyde => Sinapate. Sinapoyl aldehyde + NADP+ + H2O <=> Sinapate + NADPH + H+ (R07442, EC 1.2.1.68). Catalysed by coniferyl-aldehyde dehydrogenase: 136450086, 136456199, 136456201, 136527759.
- 5-Hydroxyferulic acid => Sinapate. S-Adenosyl-L-methionine + 5-Hydroxyferulic acid <=> S-Adenosyl-L-homocysteine + Sinapate (R02379, EC 2.1.1.68). Catalysed by caffeic acid 3-O-methyltransferase / acetylserotonin O-methyltransferase / flavone 3'-O-methyltransferase: 136476450, 136476470.
- 5-Hydroxyferulic acid => 5-Hydroxyferuloyl-CoA. 5-Hydroxyferulic acid + CoA + ATP <=> 5-Hydroxyferuloyl-CoA + AMP + Diphosphate (R06583, EC 6.2.1.12). Catalysed by 4-coumarate--CoA ligase: 136450903, 136457387, 136466741, 136475829, 136477934, 136482306, 136484171, 136491720, 136491891, 136495194, 136495248, 136500473, 136500586, 136500589, 136500807, 136500812, 136501168, 136516125, 136521650, 136522707, 136527108, 136527455, 136530906, 136532261, 136538700, 136538718, 136539266, 136541326, 136544890, 136544894, 136545975, 136549321, 136549322, 136549323, 136550778, 136552127, 136552789, 136553256.
- Coniferyl aldehyde => Ferulate. Coniferyl aldehyde + H2O + NADP+ <=> Ferulate + NADPH + H+ (R05701, EC 1.2.1.68). Catalysed by coniferyl-aldehyde dehydrogenase: 136450086, 136456199, 136456201, 136527759.
- Caffeate => Caffeoyl-CoA. ATP + Caffeate + CoA <=> AMP + Diphosphate + Caffeoyl-CoA (R01943, EC 6.2.1.12). Catalysed by 4-coumarate--CoA ligase: 136450903, 136457387, 136466741, 136475829, 136477934, 136482306, 136484171, 136491720, 136491891, 136495194, 136495248, 136500473, 136500586, 136500589, 136500807, 136500812, 136501168, 136516125, 136521650, 136522707, 136527108, 136527455, 136530906, 136532261, 136538700, 136538718, 136539266, 136541326, 136544890, 136544894, 136545975, 136549321, 136549322, 136549323, 136550778, 136552127, 136552789, 136553256.
- Caffeate => Ferulate. S-Adenosyl-L-methionine + Caffeate <=> S-Adenosyl-L-homocysteine + Ferulate (R03366, EC 2.1.1.68). Catalysed by caffeic acid 3-O-methyltransferase / acetylserotonin O-methyltransferase / flavone 3'-O-methyltransferase: 136476450, 136476470.
- 4-Coumaryl alcohol <=> p-Hydroxyphenyl lignin (R04007, EC 1.11.1.7). Catalysed by peroxidase: 136449761, 136449765, 136449772, 136449776, 136449917, 136451409, 136451905, 136451923, 136452047, 136452048, 136452122, 136452124, 136452202, 136452225, 136452263, 136452661, 136453371, 136454600, 136454656, 136455595, 136457656, 136458059, 136458138, 136458139, 136458143, 136458209, 136458210, 136458212, 136458343, 136458676, 136460526, 136460559, 136460614, 136462550, 136463058, 136463151, 136463154, 136464415, 136464422, 136464908, 136465834, 136467511, 136469545, 136469634, 136471522, 136471523, 136471527, 136471528, 136471529, 136471530, 136472421, 136473695, 136473696, 136474397, 136474725, 136475745, 136475779, 136476613, 136476796, 136476803, 136476932, 136481285, 136481297, 136481366, 136481367, 136481982, 136483549, 136484166, 136484824, 136486067, 136486170, 136487486, 136487487, 136487582, 136487586, 136488149, 136489674, 136490756, 136490802, 136491269, 136491412, 136492500, 136492509, 136492607, 136492670, 136492685, 136492694, 136493240, 136493356, 136493486, 136493949, 136494098, 136494167, 136494169, 136494242, 136494244, 136494245, 136494670, 136494709, 136496777, 136497178, 136497370, 136497458, 136497784, 136497792, 136497947, 136498031, 136498053, 136498188, 136498291, 136498310, 136498599, 136498608, 136498622, 136499430, 136500887, 136501515, 136501757, 136501791, 136503272, 136503307, 136503319, 136504843, 136504977, 136505542, 136505688, 136505746, 136505775, 136508528, 136508571, 136508618, 136508650, 136508848, 136509068, 136509997, 136510051, 136510062, 136510064, 136510075, 136511482, 136511483, 136511485, 136511552, 136511874, 136511875, 136512095, 136513695, 136513844, 136513856, 136513874, 136514138, 136514153, 136514171, 136514196, 136514235, 136514296, 136514963, 136516194, 136516195, 136516196, 136516198, 136516208, 136516246, 136516429, 136516987, 136517084, 136517110, 136517291, 136517330, 136517576, 136517656, 136517858, 136517979, 136517984, 136517989, 136518127, 136518161, 136518216, 136518259, 136518321, 136518391, 136518394, 136518517, 136518863, 136519104, 136520217, 136520489, 136520490, 136520491, 136520998, 136521023, 136521174, 136521735, 136521915, 136521916, 136522277, 136522278, 136522406, 136522407, 136522427, 136522428, 136522596, 136522806, 136522883, 136522956, 136522985, 136523630, 136524582, 136526941, 136526942, 136527434, 136527518, 136527845, 136528929, 136528937, 136529161, 136529326, 136529339, 136529340, 136529704, 136529792, 136529819, 136529885, 136529897, 136529923, 136530393, 136530532, 136530644, 136530958, 136531682, 136531845, 136532010, 136532110, 136532916, 136533831, 136533833, 136534090, 136534092, 136534093, 136534095, 136534096, 136534097, 136534098, 136534793, 136534800, 136535025, 136535028, 136537350, 136538717, 136539021, 136539241, 136539242, 136539322, 136539323, 136539324, 136539435, 136539438, 136539439, 136539893, 136539965, 136539966, 136540345, 136540692, 136541763, 136542511, 136542518, 136542797, 136543115, 136544599, 136544600, 136544601, 136544604, 136544605, 136544606, 136544607, 136544674, 136544886, 136544888, 136544938, 136544939, 136544941, 136544963, 136544965, 136545934, 136546408, 136546788, 136547325, 136547326, 136547468, 136547475, 136547477, 136549169, 136549171, 136549172, 136549174, 136549234, 136549925, 136550464, 136550469, 136550471, 136552087, 136552088, 136552146, 136552372, 136552374, 136552798, 136552802; peroxiredoxin 6: 136550466.
- 5-O-Caffeoylshikimic acid => Caffeate. 5-O-Caffeoylshikimic acid + H2O <=> Caffeate + Shikimate (R10701, EC 3.1.1.-). Catalysed by caffeoylshikimate esterase: 136449907, 136458197, 136506733, 136508430, 136517760, 136538863.

## Modules complete in this genome
- Flavanone biosynthesis, phenylalanine => naringenin (M00137)
- Monolignol biosynthesis, phenylalanine/tyrosine => monolignol (M00039)
